Organism: Micromonas commoda
Source: MapMan bin assignment (PLAZA 5.0)

Genes assigned to this bin (1):
- MCO11G364

MapMan bin: Protein biosynthesis > ribosome biogenesis > large ribosomal subunit (LSU) > LSU proteome > component RPL37
Identifier: 17.1.2.1.39
Parent bin: Protein biosynthesis > ribosome biogenesis > large ribosomal subunit (LSU) > LSU proteome
